EMBL GEMs Actinomyces nasicola DSM 19116: Fatty acid activation
Organism: Actinomyces nasicola DSM 19116
3 reactions and 3 genes.
The model file names no subsystems; reactions are grouped by the subsystem or pathway that their identifiers have in BiGG, VMH, KEGG or MetaCyc, so a group may be only a fragment of its pathway.

- ATP + CoA + Hexadecanoate (n-C16:0) → AMP + Palmitoyl-CoA (n-C16:0CoA) + Diphosphate in the cytosol. Fatty acid  CoA ligase  hexadecanoate (EC 6.2.1.3), encoded by WP_073715422.1 or WP_073716422.1 or WP_073717446.1.
- ATP + CoA + Hexadecenoate (n-C16:1) → AMP + Hexadecenoyl-CoA (n-C16:1CoA) + Diphosphate in the cytosol. Fatty acid  CoA ligase  hexadecenoate, encoded by WP_073715422.1 or WP_073717446.1.
- ATP + CoA + Octadecenoate (n-C18:1) → AMP + Octadecenoyl-CoA (n-C18:1CoA) + Diphosphate in the cytosol. Fatty acid  CoA ligase  octadecenoate, encoded by WP_073715422.1 or WP_073717446.1.

Genes: WP_073715422.1, WP_073716422.1, WP_073717446.1